A KEGG organism pathway
Organism: Streptomyces rutgersensis (Prokaryotes > Bacteria > Actinomycetota > Streptomyces)
Derived from the reference map by orthology, which does not show that the pathway is active here.

[Reactions]
  1-Acyl-sn-glycerol 3-phosphate => Phosphatidate. Phosphatidate + CoA <=> 1-Acyl-sn-glycerol 3-phosphate + Acyl-CoA (R02241, EC 2.3.1.51). Catalysed by 1-acyl-sn-glycerol-3-phosphate acyltransferase: F0345_02535, F0345_03870, F0345_04850, F0345_06310.
  sn-Glycerol 3-phosphate => Glycerol. sn-Glycerol 3-phosphate + H2O <=> Glycerol + Orthophosphate (R00841, EC 3.1.3.21). Catalysed by glycerol-1-phosphatase: F0345_04970.
  Glycerol => sn-Glycerol 3-phosphate. ATP + Glycerol <=> ADP + sn-Glycerol 3-phosphate (R00847, EC 2.7.1.30). Catalysed by glycerol kinase: glpK (F0345_01740), glpK (F0345_04385).
  1,2-Diacyl-sn-glycerol => Phosphatidate. ATP + 1,2-Diacyl-sn-glycerol <=> ADP + Phosphatidate (R02240, EC 2.7.1.107). Catalysed by diacylglycerol kinase (ATP): F0345_04240.
  Glycerone => Glycerone phosphate. Phosphoenolpyruvate + Glycerone <=> Pyruvate + Glycerone phosphate (R01012, EC 2.7.1.121). Catalysed by phosphoenolpyruvate---glycerone phosphotransferase subunit DhaK: F0345_06700; phosphoenolpyruvate---glycerone phosphotransferase subunit DhaL: dhaL (F0345_06695).
  D-Glyceraldehyde <=> D-Glycerate. D-Glyceraldehyde + NAD+ + H2O <=> D-Glycerate + NADH + H+ (R01752, EC 1.2.1.3). Catalysed by aldehyde dehydrogenase (NAD+): F0345_09695, F0345_12180.
  D-Glycerate => 2-Phospho-D-glycerate. D-Glycerate + ATP <=> 2-Phospho-D-glycerate + ADP (R08572, EC 2.7.1.165). Catalysed by glycerate 2-kinase: F0345_25060.
  Glycerol <=> D-Glyceraldehyde. Glycerol + NADP+ <=> D-Glyceraldehyde + NADPH + H+ (R01041, EC 1.1.1.2). Catalysed by alcohol dehydrogenase (NADP+): F0345_09575.

This pathway is Glycerolipid metabolism - Streptomyces rutgersensis.
KEGG pathway srug00561
Class: Metabolism > Lipid metabolism
